Protein modification > phosphorylation > CAMK protein kinase superfamily > SNF1-related protein kinase (SnRK2)
Glycine max, MapMan bin assignment (MapMan store resource 533)

Identifier: 18.4.5.2
Parent bin: Protein modification > phosphorylation > CAMK protein kinase superfamily

Genes assigned to this bin (22):
LOC100793276, LOC100817713, LOC100807981, LOC100809324, LOC100806949, SPK-1, LOC100812259, LOC100786190, LOC100782714, LOC100788662, SPK-4, LOC100804018, LOC100804702, LOC100796253, LOC100783967, LOC100801175, LOC100786389, LOC100798091, LOC100806771, SPK-3, LOC100788440, SPK-2
